Siroheme biosynthesis in Neolentinus lepideus HHB14362 ss-1

Class: Porphyrin-containing compound metabolism. Proteins placed by automatic annotation (unreviewed entries).

Sub-pathway: sirohydrochlorin from precorrin-2
Step 1 of 1: precorrin-2 dehydrogenase (EC 1.3.1.76). Genes: NEOLEDRAFT_1137980 (A0A165QJK0)
  precorrin-2 + NAD(+) = sirohydrochlorin + NADH + 2 H(+) [RHEA:15613]
